MapMan bin: Vesicle trafficking > multi-pathway trafficking regulation > vesicle tethering > RAB-GTPase activation > RAB-GTPase-activating protein (RAB-GAP)
Species: Beta vulgaris subsp. vulgaris
Database: MapMan bin assignment (MapMan store resource 534)
Identifier: 22.5.2.2.1
Parent bin: Vesicle trafficking > multi-pathway trafficking regulation > vesicle tethering > RAB-GTPase activation

Genes assigned to this bin (15):
bv2_025940_hmzu, bv2_046000_nrqg, bv3_051160_rkje, bv3_057880_njpr, bv3_057910_ruxi, bv3_065810_mqqh, bv3_066920_ngpq, bv4_085680_ocjg, bv4_091880_qpdc, bv5_103960_xemt, bv7_165260_nqcy, bv7_180760_jqrg, bv8_193890_egrq, bv8_194410_ccyd, bv8_198040_icon
